Transport in Chryseobacterium nakagawai
Subsystem of 1241982.8 (emmamglass/ProbioticsAndWomensHealth), a genome-scale metabolic model of Chryseobacterium nakagawai. It holds 42 reactions.
The model file names no subsystems; reactions are grouped by the subsystem or pathway that their identifiers have in BiGG, VMH, KEGG or MetaCyc, so a group may be only a fragment of its pathway.

- Thyminose [extracellular] <-> Thyminose [cytosol]. Trans-Rxnavi-26433.Ce.Brachyexp.2-Deoxyribose_2-Deoxyribose, no gene assigned.
- PAN [extracellular] <-> PAN [cytosol]. Pantothenate transport via diffusion (extracellular to periplasm), no gene assigned.
- Mg [extracellular] <-> Mg [cytosol]. magnesium transport in/out via permease (no H+) (EC 1.A.35.-.-), no gene assigned.
- Pyridoxol [extracellular] + H2O [cytosol] + ATP [cytosol] -> ADP [cytosol] + Phosphate [cytosol] + H+ [cytosol] + Pyridoxol [cytosol]. Pyridoxine active transporter, no gene assigned.
- 2 L-Phenylalanine [extracellular] + 2 H+ [extracellular] <-> 2 L-Phenylalanine [cytosol] + 2 H+ [cytosol]. Cotransport of L-phenylalanine and H+, no gene assigned.
- Co2+ [extracellular] <-> Co2+ [cytosol]. cobalt (Co+2) transport via diffusion (extracellular to periplasm), no gene assigned.
- Deoxyadenosine [extracellular] <-> Deoxyadenosine [cytosol]. deoxyadenosine transport via diffusion (extracellular to periplasm), no gene assigned.
- Citrulline [extracellular] <-> Citrulline [cytosol]. TRANS-RXN-227.cm, no gene assigned.
- Riboflavin [extracellular] <-> Riboflavin [cytosol]. Riboflavin permease, no gene assigned.
- 2 Cl- [extracellular] + H+ [extracellular] <-> H+ [cytosol] + 2 Cl- [cytosol]. Chloride/Proton Antiport, no gene assigned.
- Thiamin [extracellular] <-> Thiamin [cytosol]. Thiamine transport via diffusion (extracellular to periplasm), no gene assigned.
- Sulfite [extracellular] + H+ [extracellular] <-> H+ [cytosol] + Sulfite [cytosol]. sulfate transport exchange via proton symport, no gene assigned.
- L-Tryptophan [extracellular] <-> L-Tryptophan [cytosol]. tryptophan uptake, no gene assigned.
- H2O [extracellular] + ATP [cytosol] + L-Tyrosine [extracellular] -> ADP [cytosol] + Phosphate [cytosol] + H+ [cytosol] + L-Tyrosine [cytosol]. ATP phosphohydrolase (polar-amino-acid-importing) (EC 3.6.3.21), no gene assigned.
- 2 NADPH [cytosol] + O2 [cytosol] + 14 H+ [cytosol] -> 2 H2O [extracellular] + 2 NADP [cytosol] + 12 H+ [extracellular]. Light_rxn_1, no gene assigned.
- Mn2+ [extracellular] <-> Mn2+ [cytosol]. manganese transport in via permease (no H+), no gene assigned.
- 3 methymenaquinol 7 [extracellular] + Sulfite [extracellular] <-> 3 methylmenaquinone 7 [cytosol] + 3 H2O [cytosol] + H2S [cytosol]. Sulfite Reductase (methylmenaquinone), no gene assigned.
- Tetrathionate [extracellular] + methymenaquinol 7 [extracellular] <-> 2 H2S2O3 [cytosol] + methylmenaquinone 7 [cytosol]. Tetrathionate Reductase, no gene assigned.
- BIOT [extracellular] <-> BIOT [cytosol]. TRANS-RXN0-240.cp, no gene assigned.
- Oxaloacetate [extracellular] + H+ [extracellular] + Citrate [extracellular] <-> Oxaloacetate [cytosol] + H+ [cytosol] + Citrate [cytosol]. JM_Cre_733, no gene assigned.
- 2 H+ [extracellular] + 2 L-Leucine [extracellular] <-> 2 H+ [cytosol] + 2 L-Leucine [cytosol]. Cotransport of L-leucine and H+, no gene assigned.
- Ca2+ [extracellular] <-> Ca2+ [cytosol]. calcium (Ca+2) transport via diffusion (extracellular to periplasm), no gene assigned.
- Thyminose [extracellular] + H2O [extracellular] + ATP [cytosol] -> ADP [cytosol] + Phosphate [cytosol] + H+ [cytosol] + Thyminose [cytosol]. Monosaccharide-Transporting Atpase (EC 3.6.3.17), no gene assigned.
- D-Fructose [extracellular] + Phosphoenolpyruvate [cytosol] -> Pyruvate [cytosol] + D-fructose-6-phosphate [cytosol]. Fructose transport via PEP:Pyr PTS (f6p generating) (periplasm), no gene assigned.
- Oxaloacetate [extracellular] + H+ [extracellular] + 2 Na+ [extracellular] <-> CO2 [cytosol] + Pyruvate [cytosol] + 2 Na+ [cytosol]. Oxaloacetate Decarboxylase (na pump), no gene assigned.
- L-Valine [extracellular] + H2O [extracellular] + ATP [cytosol] -> ADP [cytosol] + Phosphate [cytosol] + H+ [cytosol] + L-Valine [cytosol]. Nonpolar-Amino-Acid-Transporting Atpase (EC 3.6.3.22), no gene assigned.
- Deoxycytidine [extracellular] <-> Deoxycytidine [cytosol]. deoxycytidine transport via diffusion (extracellular to periplasm), no gene assigned.
- L-Proline [extracellular] <-> L-Proline [cytosol]. L-proline transport via diffusion (extracellular to periplasm), no gene assigned.
- Folate [extracellular] <-> Folate [cytosol]. Folate Transport (Plasma Membrane), no gene assigned.
- 2 L-Methionine [extracellular] + 2 H+ [extracellular] <-> 2 L-Methionine [cytosol] + 2 H+ [cytosol]. Cotransport of L-methionine and H+, no gene assigned.
- 3 ADP [cytosol] + 3 Phosphate [extracellular] + 14 H+ [extracellular] <-> 3 H2O [cytosol] + 3 ATP [cytosol] + 11 H+ [cytosol]. Light_rxn_2, no gene assigned.
- 2 Glycine [extracellular] + 2 H+ [extracellular] <-> 2 Glycine [cytosol] + 2 H+ [cytosol]. Cotransport of L-glycine and H+, no gene assigned.
- L-Glutamate [extracellular] + L-Aspartate [extracellular] <-> L-Glutamate [cytosol] + L-Aspartate [cytosol]. Aspartate-glutamate transporter, no gene assigned.
- H+ [extracellular] + L-Asparagine [extracellular] <-> H+ [cytosol] + L-Asparagine [cytosol]. Trans-Rxnbwi-115637.Ce.Maizeexp.Asn_Asn, no gene assigned.
- L-Lysine [extracellular] + H+ [extracellular] <-> L-Lysine [cytosol] + H+ [cytosol]. L-Lysine Transport Out Via Proton Antiport Reversible, no gene assigned.
- 2 H+ [extracellular] + 2 L-Cysteine [extracellular] <-> 2 H+ [cytosol] + 2 L-Cysteine [cytosol]. Cotransport of L-cysteine and H+, no gene assigned.
- 2 L-Serine [extracellular] + 2 H+ [extracellular] <-> 2 L-Serine [cytosol] + 2 H+ [cytosol]. Cotransport of L-serine and H+, no gene assigned.
- H+ [extracellular] + L-Isoleucine [extracellular] <-> H+ [cytosol] + L-Isoleucine [cytosol]. Trans-Rxnbwi-115637.Ce.Maizeexp.Ile_Ile, no gene assigned.
- 2 L-Alanine [extracellular] + 2 H+ [extracellular] <-> 2 L-Alanine [cytosol] + 2 H+ [cytosol]. Cotransport of L-alanine and H+, no gene assigned.
- 2 H+ [extracellular] + 2 L-Histidine [extracellular] <-> 2 H+ [cytosol] + 2 L-Histidine [cytosol]. Cotransport of L-histidine and H+, no gene assigned.
- H+ [extracellular] + L-Threonine [extracellular] <-> H+ [cytosol] + L-Threonine [cytosol]. Trans-Rxnbwi-115637.Ce.Maizeexp.Thr_Thr, no gene assigned.
- L-Arginine [extracellular] + L-Glutamine [extracellular] <-> L-Arginine [cytosol] + L-Glutamine [cytosol]. sodium independent glutamine/arginine exchange, no gene assigned.